One subsystem of EMBL GEMs Xanthomonas citri pv vignicola CFBP7111, a genome-scale metabolic model of Xanthomonas citri pv vignicola CFBP7111: 19 reactions and 21 genes.
The model file names no subsystems; reactions are grouped by the subsystem or pathway that their identifiers have in BiGG, VMH, KEGG or MetaCyc, so a group may be only a fragment of its pathway.

- D-Erythrose 4-phosphate + H2O + Phosphoenolpyruvate → 2-Dehydro-3-deoxy-D-arabino-heptonate 7-phosphate + Phosphate in the cytosol. 3-deoxy-D-arabino-heptulosonate 7-phosphate synthetase (EC 2.5.1.54), encoded by WP_089113193.1.
- 2-Dehydro-3-deoxy-D-arabino-heptonate 7-phosphate → 3-Dehydroquinate + Phosphate in the cytosol. 3-dehydroquinate synthase (EC 4.2.3.4), encoded by WP_089111973.1.
- 3-Dehydroquinate → 3-Dehydroshikimate + H2O in the cytosol. 3-dehydroquinate dehydratase, irreversible (EC 4.2.1.10), encoded by WP_003483185.1.
- 3-Dehydroshikimate + H+ + NADPH ⇌ NADP+ + Shikimate in the cytosol. Shikimate dehydrogenase (EC 1.1.1.282), encoded by WP_089111458.1.
- ATP + Shikimate → ADP + H+ + Shikimate 5-phosphate in the cytosol. Shikimate kinase (EC 2.7.1.71), encoded by WP_007971379.1.
- Phosphoenolpyruvate + Shikimate 5-phosphate ⇌ 5-O-(1-Carboxyvinyl)-3-phosphoshikimate + Phosphate in the cytosol. 3-phosphoshikimate 1-carboxyvinyltransferase (EC 2.5.1.19), encoded by WP_089112674.1.
- 5-O-(1-Carboxyvinyl)-3-phosphoshikimate → Chorismate + Phosphate in the cytosol. Chorismate synthase (EC 4.2.3.5), encoded by WP_089112100.1.
- Chorismate + L-Glutamine → Anthranilate + L-Glutamate + H+ + Pyruvate in the cytosol. Anthranilate synthase (EC 4.1.3.27), encoded by (WP_007967849.1 and WP_007974891.1) or (WP_007967849.1 and WP_089112909.1).
- Anthranilate + 5-Phospho-alpha-D-ribose 1-diphosphate → Diphosphate + N-(5-Phospho-D-ribosyl)anthranilate in the cytosol. Anthranilate phosphoribosyltransferase (EC 2.4.2.18), encoded by WP_089113222.1.
- N-(5-Phospho-D-ribosyl)anthranilate → 1-(2-Carboxyphenylamino)-1-deoxy-D-ribulose 5-phosphate in the cytosol. Phosphoribosylanthranilate isomerase (irreversible) (EC 5.3.1.24), encoded by WP_003485511.1.
- 1-(2-Carboxyphenylamino)-1-deoxy-D-ribulose 5-phosphate + H+ → C'-(3-Indolyl)-glycerol 3-phosphate + CO2 + H2O in the cytosol. Indole-3-glycerol-phosphate synthase (EC 4.1.1.48), encoded by WP_007967852.1.
- C'-(3-Indolyl)-glycerol 3-phosphate + L-Serine → Glyceraldehyde 3-phosphate + H2O + L-Tryptophan in the cytosol. Tryptophan synthase (indoleglycerol phosphate) (EC 4.2.1.20), encoded by WP_005914297.1 and WP_022559506.1.
- C'-(3-Indolyl)-glycerol 3-phosphate → Glyceraldehyde 3-phosphate + Indole in the cytosol. Tryptophan synthase (indoleglycerol phosphate) (EC 4.2.1.20), encoded by WP_022559506.1.
- Indole + L-Serine → H2O + L-Tryptophan in the cytosol. Tryptophan synthase (indole) (EC 4.2.1.20), encoded by WP_005914297.1.
- 2-Oxoglutarate + L-Phenylalanine ⇌ L-Glutamate + Phenylpyruvate in the cytosol. Phenylalanine transaminase (EC 2.6.1.9), encoded by WP_016849085.1 or WP_046121198.1 or WP_089112322.1 or WP_089112692.1.
- 2-Oxoglutarate + L-Tyrosine ⇌ 3-(4-Hydroxyphenyl)pyruvate + L-Glutamate in the cytosol. Tyrosine transaminase (EC 2.6.1.1, 2.6.1.5, 2.6.1.57), encoded by WP_016849085.1 or WP_089112322.1 or WP_089112692.1.
- Chorismate → Prephenate in the cytosol. Chorismate mutase (EC 5.4.99.5), encoded by WP_089111632.1 or WP_089112675.1.
- NAD+ + Prephenate → 3-(4-Hydroxyphenyl)pyruvate + CO2 + NADH in the cytosol. Prephenate dehydrogenase (EC 1.3.1.12), encoded by WP_089112674.1.
- H+ + Prephenate → CO2 + H2O + Phenylpyruvate in the cytosol. Prephenate dehydratase (EC 4.2.1.91), encoded by WP_089112675.1.

Subsystem: Tyrosine, Tryptophan, and Phenylalanine Metabolism